Amino Acid Metabolism in Roseobacter litoralis Och 149
Subsystem of EMBL GEMs Roseobacter litoralis Och 149, a genome-scale metabolic model of Roseobacter litoralis Och 149. It holds 3 reactions and 3 genes.
The model file names no subsystems; reactions are grouped by the subsystem or pathway that their identifiers have in BiGG, VMH, KEGG or MetaCyc, so a group may be only a fragment of its pathway.

- L-Alanine + H2O + NAD+ -> H+ + NADH + Ammonium + Pyruvate in the cytosol. L-alanine dehydrogenase (EC 1.4.1.1), encoded by WP_013960213.1.
- N2-Acetyl-L-ornithine + L-Glutamate <-> N-Acetyl-L-glutamate + Ornithine in the cytosol. Ornithine transacetylase (EC 2.3.1.35), encoded by WP_013962254.1 or WP_013963988.1.
- L-Homoserine + O-Phospho-L-serine -> O-Phospho-L-homoserine + L-Serine in the cytosol. Phosphoserine:homoserine phosphotransferase, no gene assigned.